L-arginine degradation via AST pathway in Vibrio viridaestus

Class: Amino-acid degradation. Proteins placed by automatic annotation (unreviewed entries).

Sub-pathway: L-glutamate and succinate from L-arginine
Step 2 of 5: N-succinylarginine dihydrolase (EC 3.5.3.23). Genes: astB (EES38_17010, A0A3N9TC75)
  N(2)-succinyl-L-arginine + 2 H2O + 2 H(+) = N(2)-succinyl-L-ornithine + 2 NH4(+) + CO2 [RHEA:19533]
Step 4 of 5: succinylglutamate-semialdehyde dehydrogenase (EC 1.2.1.71). Genes: astD (EES38_18740, A0A3N9TC43), astD (EES38_17015, A0A3N9TCL3)
  N-succinyl-L-glutamate 5-semialdehyde + NAD(+) + H2O = N-succinyl-L-glutamate + NADH + 2 H(+) [RHEA:10812]
Step 5 of 5: succinylglutamate desuccinylase (EC 3.5.1.96). Genes: astE (EES38_17005, A0A3N9TC81)
  N-succinyl-L-glutamate + H2O = L-glutamate + succinate [RHEA:15169]
